Urea degradation in Acidianus ambivalens

Class: Nitrogen metabolism. Proteins placed by automatic annotation (unreviewed entries).

Sub-pathway: CO(2) and NH(3) from urea (urease route)
Step 1 of 1: urease (EC 3.5.1.5). Genes: ureC (D1866_09655, A0A650CX01)
  urea + 2 H2O + H(+) = hydrogencarbonate + 2 NH4(+) [RHEA:20557]

Not placed at a step:
Other members. Genes: D1866_09650 (A0A650CWF0)
